LPS lipid A biosynthesis in Actinomadura rayongensis

Class: Bacterial outer membrane biogenesis. Proteins placed by automatic annotation (unreviewed entries).

Member: glucosamine-1-phosphate N-acetyltransferase (EC 2.3.1.157); UDP-N-acetylglucosamine diphosphorylase (EC 2.7.7.23). Genes: glmU (GQ466_10650, A0A6I4W4W3)
  alpha-D-glucosamine 1-phosphate + acetyl-CoA = N-acetyl-alpha-D-glucosamine 1-phosphate + CoA + H(+) [RHEA:13725]
  N-acetyl-alpha-D-glucosamine 1-phosphate + UTP + H(+) = UDP-N-acetyl-alpha-D-glucosamine + diphosphate [RHEA:13509]
